Organism: Amborella trichopoda. Proteins placed by automatic annotation (unreviewed entries).

Other members. Genes: AMTR_s00068p00079880 (U5DIJ0), AMTR_s00010p00246330 (W1NEY9), AMTR_s00077p00086770 (W1P8D1), AMTR_s00149p00031690 (W1PNF9)

Pathway: polypeptide chain elongation (protein biosynthesis) in Amborella trichopoda.
